KDO(2)-lipid A biosynthesis in Billgrantia tianxiuensis

Class: Glycolipid biosynthesis. Proteins placed by automatic annotation (unreviewed entries).

Sub-pathway: KDO(2)-lipid A from CMP-3-deoxy-D-manno-octulosonate and lipid IV(A)
Step 3 of 4: Kdo2-lipid IVA acyltransferase (EC 2.3.1.241). Genes: lpxL (EKK97_17390, A0A6I6SP54)
  an alpha-Kdo-(2->4)-alpha-Kdo-(2->6)-lipid IVA + a fatty acyl-[ACP] = an alpha-Kdo-(2->4)-alpha-Kdo-(2->6)-(acyl)-lipid IVA + holo-[ACP] [RHEA:69396]

Not placed at a step:
Other members. Genes: acpP (EKK97_08680, A0A6I6SQ51)
